Gluconeogenesis in Hyphomicrobium denitrificans 1NES1

Class: Carbohydrate biosynthesis. Proteins placed by automatic annotation (unreviewed entries).

Member: triose-phosphate isomerase (EC 5.3.1.1). Genes: tpiA (HYPDE_31408, N0BBR3)
  D-glyceraldehyde 3-phosphate = dihydroxyacetone phosphate [RHEA:18585]
Member: phosphoenolpyruvate carboxykinase (ATP) (EC 4.1.1.49). Genes: pckA (HYPDE_34448, N0BDK5)
  oxaloacetate + ATP = phosphoenolpyruvate + ADP + CO2 [RHEA:18617]
